Drug metabolism - other enzymes - Phalacrocorax carbo (great cormorant)
KEGG pathway pcao00983
Organism: Phalacrocorax carbo (great cormorant) (Eukaryotes > Animals > Birds > other Neoaves)
Projected from a reference pathway through KEGG orthologs, so not all of it need apply to this organism.
Class: Metabolism > Xenobiotics biodegradation and metabolism

Reactions:
  Capecitabine (JAN/USP/INN) => 5'-Deoxy-5-fluorocytidine. Capecitabine + H2O <=> 5'-Deoxy-5-fluorocytidine + 1-Pentanol + CO2 (R08220, EC 3.1.1.1). Catalysed by carboxylesterase 1: CES1 (104040106).
  5'-Deoxy-5-fluorocytidine => Doxifluridine (JP19/INN). 5'-Deoxy-5-fluorocytidine + H2O <=> 5'-Deoxy-5-fluorouridine + Ammonia (R08221, EC 3.5.4.5). Catalysed by cytidine deaminase: CDA (104040997); cytidine deaminase: CDADC1 (104040470).
  5,6-Dihydro-5-fluorouracil => alpha-Fluoro-beta-ureidopropionic acid. 5,6-Dihydro-5-fluorouracil + H2O <=> alpha-Fluoro-beta-ureidopropionic acid (R08227, EC 3.5.2.2). Catalysed by dihydropyrimidinase: DPYS (104050104).
  alpha-Fluoro-beta-ureidopropionic acid => alpha-Fluoro-beta-alanine. alpha-Fluoro-beta-ureidopropionic acid + H2O <=> alpha-Fluoro-beta-alanine + CO2 + Ammonia (R08228, EC 3.5.1.6). Catalysed by beta-ureidopropionase: UPB1 (104047124).
  Fluorouracil (JP19/USP/INN) <=> 5-Fluorouridine. 5-FU + alpha-D-Ribose 1-phosphate <=> 5-Fluorouridine + Orthophosphate (R08229, EC 2.4.2.3). Catalysed by uridine phosphorylase: UPP1 (104048540).
  5-Fluorouridine => 5-Fluorouridine monophosphate. 5-Fluorouridine + ATP <=> 5-Fluorouridine monophosphate + ADP (R08232, EC 2.7.1.48). Catalysed by uridine kinase: UCK2 (104044445), UCK1 (104048369).
  5-Fluorouridine monophosphate => 5-Fluorouridine diphosphate. ATP + 5-Fluorouridine monophosphate <=> ADP + 5-Fluorouridine diphosphate (R11891, EC 2.7.4.14). Catalysed by UMP-CMP kinase: CMPK1 (104042231).
  5-Fluorouridine diphosphate => 5-Fluorodeoxyuridine diphosphate. 5-Fluorodeoxyuridine diphosphate + Thioredoxin disulfide + H2O <=> 5-Fluorouridine diphosphate + Thioredoxin (R11893, EC 1.17.4.1). Catalysed by ribonucleoside-diphosphate reductase subunit M1: RRM1 (104041608); ribonucleoside-diphosphate reductase subunit M2: RRM2B (104045352), RRM2 (104053148).
  5-Fluorodeoxyuridine diphosphate => 5-Fluorodeoxyuridine triphosphate. ATP + 5-Fluorodeoxyuridine diphosphate <=> ADP + 5-Fluorodeoxyuridine triphosphate (R11895, EC 2.7.4.6). Catalysed by nucleoside-diphosphate kinase: 104039592, NME1 (104043698), NME7 (104045771), NME3 (104047358), NME6 (104049386).
  5-Fluorodeoxyuridine triphosphate => 5-Fluorodeoxyuridine monophosphate. 5-Fluorodeoxyuridine triphosphate + H2O <=> 5-Fluorodeoxyuridine monophosphate + Diphosphate (R11896, EC 3.6.1.23). Catalysed by dUTP diphosphatase: DUT (104040612).
  5-Fluorodeoxyuridine monophosphate => 5-Fluorodeoxyuridine diphosphate. ATP + 5-Fluorodeoxyuridine monophosphate <=> ADP + 5-Fluorodeoxyuridine diphosphate (R11892, EC 2.7.4.14). Catalysed by UMP-CMP kinase: CMPK1.
  5-Fluorouridine diphosphate => 5-Fluorouridine triphosphate. ATP + 5-Fluorouridine diphosphate <=> ADP + 5-Fluorouridine triphosphate (R11894, EC 2.7.4.6). Catalysed by nucleoside-diphosphate kinase: 104039592, NME1, NME7, NME3, NME6.
  Floxuridine (USP/INN) => 5-Fluorodeoxyuridine monophosphate. 5-Fluorodeoxyuridine + ATP <=> 5-Fluorodeoxyuridine monophosphate + ADP (R08233, EC 2.7.1.21). Catalysed by thymidine kinase: TK1 (104039678), TK2 (104043996).
  Fluorouracil (JP19/USP/INN) => 5-Fluorouridine monophosphate. 5-FU + 5-Phospho-alpha-D-ribose 1-diphosphate <=> 5-Fluorouridine monophosphate + Diphosphate (R08231, EC 2.4.2.10). Catalysed by uridine monophosphate synthetase: UMPS (104044187).
  Mercaptopurine (INN) => 6-Thiourate. 6-Mercaptopurine + 2 H2O + 2 Oxygen <=> 6-Thiourate + 2 Hydrogen peroxide (R08235, EC 1.17.3.2). Catalysed by xanthine dehydrogenase/oxidase: XDH (104044735).
  Mercaptopurine (INN) => 6-Methylmercaptopurine. 6-Mercaptopurine + S-Adenosyl-L-methionine <=> 6-Methylmercaptopurine + S-Adenosyl-L-homocysteine (R08236, EC 2.1.1.67). Catalysed by thiopurine S-methyltransferase: TPMT (104050639).
  6-Methylmercaptopurine => 6-Methylthiopurine 5'-monophosphate ribonucleotide. 6-Methylmercaptopurine + 5-Phospho-alpha-D-ribose 1-diphosphate <=> 6-Methylthiopurine 5'-monophosphate ribonucleotide + Diphosphate (R08238, EC 2.4.2.8). Catalysed by hypoxanthine phosphoribosyltransferase: HPRT1 (104040611), 104040799.
  Mercaptopurine (INN) => 6-Thioinosine-5'-monophosphate. 6-Mercaptopurine + 5-Phospho-alpha-D-ribose 1-diphosphate <=> 6-Thioinosine-5'-monophosphate + Diphosphate (R08237, EC 2.4.2.8). Catalysed by hypoxanthine phosphoribosyltransferase: HPRT1, 104040799.
  6-Thioinosine-5'-monophosphate => 6-Methylthiopurine 5'-monophosphate ribonucleotide. 6-Thioinosine-5'-monophosphate + S-Adenosyl-L-methionine <=> 6-Methylthiopurine 5'-monophosphate ribonucleotide + S-Adenosyl-L-homocysteine (R08239, EC 2.1.1.67). Catalysed by thiopurine S-methyltransferase: TPMT.
  6-Thioinosine-5'-monophosphate => 6-Thioxanthine 5'-monophosphate. 6-Thioinosine-5'-monophosphate + NAD+ + H2O <=> 6-Thioxanthine 5'-monophosphate + NADH + H+ (R08240, EC 1.1.1.205). Catalysed by IMP dehydrogenase: IMPDH2 (104047706).
  6-Thioxanthine 5'-monophosphate => 6-Thioguanosine monophosphate. 6-Thioxanthine 5'-monophosphate + ATP + L-Glutamine + H2O <=> 6-Thioguanosine monophosphate + AMP + Diphosphate + L-Glutamate (R08244, EC 6.3.5.2). Catalysed by GMP synthase (glutamine-hydrolysing): GMPS (104046042).
  6-Thioguanosine monophosphate => 6-Methylthioguanosine monophosphate. 6-Thioguanosine monophosphate + S-Adenosyl-L-methionine <=> 6-Methylthioguanosine monophosphate + S-Adenosyl-L-homocysteine (R08246, EC 2.1.1.67). Catalysed by thiopurine S-methyltransferase: TPMT.
  6-Mercaptopurine ribonucleoside triphosphate => 6-Thioinosine-5'-monophosphate. 6-Mercaptopurine ribonucleoside triphosphate + H2O <=> 6-Thioinosine-5'-monophosphate + Diphosphate (R08243, EC 3.6.1.66). Catalysed by XTP/dITP diphosphohydrolase: ITPA (104046320).
  Tioguanine (INN) => 6-Thioguanosine monophosphate. Thioguanine + 5-Phospho-alpha-D-ribose 1-diphosphate <=> 6-Thioguanosine monophosphate + Diphosphate (R08245, EC 2.4.2.8). Catalysed by hypoxanthine phosphoribosyltransferase: HPRT1, 104040799.
  Isoniazid (JP19/USP/INN) => N-Acetylisoniazid. Acetyl-CoA + Isoniazid <=> CoA + N-Acetylisoniazid (R08248, EC 2.3.1.5). Catalysed by arylamine N-acetyltransferase: 104039455, 104045893, 104045894.
  N-Acetylisoniazid => Isonicotinic acid + Acetylhydrazine. N-Acetylisoniazid + H2O <=> Acetylhydrazine + Isonicotinic acid (R08249, EC 3.1.1.1). Catalysed by carboxylesterase 1: CES1.
  Acetylhydrazine => N,N'-Diacetylhydrazine. Acetyl-CoA + Acetylhydrazine <=> CoA + N,N'-Diacetylhydrazine (R08250, EC 2.3.1.5). Catalysed by arylamine N-acetyltransferase: 104039455, 104045893, 104045894.
  Hydrazine => Acetylhydrazine. Acetyl-CoA + Hydrazine <=> CoA + Acetylhydrazine (R11902, EC 2.3.1.5). Catalysed by arylamine N-acetyltransferase: 104039455, 104045893, 104045894.
  Hepatotoxins => R-S-Glutathione. Hepatotoxins + Glutathione <=> R-S-Glutathione (R11905, EC 2.5.1.18). Catalysed by glutathione S-transferase: 104040024, GSTO1 (104040363), 104043558, MGST1 (104043875), 104043877, GSTT4 (104044518), 104045853, 104047761, MGST2 (104049116), MGST3 (104051485).
  Isoniazid (JP19/USP/INN) => Hydrazine + Isonicotinic acid. Isoniazid + H2O <=> Isonicotinic acid + Hydrazine (R08251, EC 3.1.1.1). Catalysed by carboxylesterase 1: CES1.
  Irinotecan (INN) => SN-38. Irinotecan + H2O <=> SN-38 + 1,4'-Bipiperidine-1'-carboxylic acid (R08255, EC 3.1.1.1). Catalysed by carboxylesterase 1: CES1.
  SN-38 => SN38 glucuronide. SN-38 + UDP-glucuronate <=> SN38 glucuronide + UDP (R08259, EC 2.4.1.17). Catalysed by glucuronosyltransferase: 104045282, 104050618, 104053578.
  NPC => SN-38. NPC + H2O <=> SN-38 + 4-Amino-1-piperidinecarboxylic acid (R08258, EC 3.1.1.1). Catalysed by carboxylesterase 1: CES1.
  Isoniazid (JP19/USP/INN) => Isonicotinoyl radical. Isoniazid + Hydrogen peroxide <=> Isonicotinoyl radical + Diimine + 2 H2O (R11906, EC 1.11.2.2). Catalysed by myeloperoxidase: 104041373, 104049832.
